Pathway: C5-Branched dibasic acid metabolism - Glaesserella parasuis SH0165
KEGG pathway hap00660
Organism: Glaesserella parasuis SH0165 (Prokaryotes > Bacteria > other Gammaproteobacteria > Glaesserella)
Projected from a reference pathway through KEGG orthologs, so not all of it need apply to this organism.
Class: Metabolism > Carbohydrate metabolism

## Isoleucine biosynthesis, pyruvate => 2-oxobutanoate (module M00535, partly present)
1) Pyruvate => (R)-2-Methylmalate. Reaction R07399. No gene is listed for this step.
2) (R)-2-Methylmalate <=> 2-Methylmaleate. (R)-2-Methylmalate <=> 2-Methylmaleate + H2O (R03896, EC 4.2.1.35). Catalysed by 3-isopropylmalate/(R)-2-methylmalate dehydratase large subunit: leuC (HAPS_0336); 3-isopropylmalate/(R)-2-methylmalate dehydratase small subunit: leuD (HAPS_0335).
3) 2-Methylmaleate <=> D-erythro-3-Methylmalate. 2-Methylmaleate + H2O <=> D-erythro-3-Methylmalate (R03898, EC 4.2.1.35). Catalysed by 3-isopropylmalate/(R)-2-methylmalate dehydratase large subunit: leuC; 3-isopropylmalate/(R)-2-methylmalate dehydratase small subunit: leuD.
4) D-erythro-3-Methylmalate <=> 2-Oxobutanoate. 2-Oxobutanoate + CO2 + NADH + H+ <=> D-erythro-3-Methylmalate + NAD+ (R00994, EC 1.1.1.85). Catalysed by 3-isopropylmalate dehydrogenase: leuB (HAPS_0030).

## Further reactions
* Pyruvate => (S)-2-Acetolactate. (S)-2-Acetolactate + CO2 <=> 2 Pyruvate (R00226, EC 2.2.1.6). Catalysed by acetolactate synthase I/II/III large subunit: ilvI (HAPS_0029), ilvG (HAPS_0144); acetolactate synthase I/III small subunit: ilvH (HAPS_0028); acetolactate synthase II small subunit: ilvM (HAPS_0145).
* Itaconate <=> Itaconyl-CoA. ATP + Itaconate + CoA <=> ADP + Orthophosphate + Itaconyl-CoA (R02404, EC 6.2.1.5). Catalysed by succinyl-CoA synthetase alpha subunit: sucD (HAPS_0657); succinyl-CoA synthetase beta subunit: sucC (HAPS_0656).
